Membrane bioenergetics in Labilibacter aurantiacus HQYD1
Subsystem of EMBL GEMs Labilibacter aurantiacus HQYD1, a genome-scale metabolic model of Labilibacter aurantiacus HQYD1. It holds 3 reactions and 2 genes.
The model file names no subsystems; reactions are grouped by the subsystem or pathway that their identifiers have in BiGG, VMH, KEGG or MetaCyc, so a group may be only a fragment of its pathway.

1. FMN reductase  NADPH dependent
   FMN + H+ + NADPH → NADP+ + Flavin mononucleotide reduced  (cytosol)
   Genes: WP_068474982.1

2. Menauinol oxidase  72 protons
   4 H+ [cytosol] + 0.5 O2 [cytosol] + Menaquinol 7 [cytosol] → H2O [cytosol] + 4 H+ [extracellular space] + Menaquinone 7 [cytosol]

3. NADH dehydrogenase  Menaquinone 7  no proton
   H+ + NADH + Menaquinone 7 → NAD+ + Menaquinol 7  (cytosol)
   Genes: WP_075603428.1

Genes: WP_068474982.1, WP_075603428.1